NAD Metabolism in Virgibacillus halodenitrificans PDB F2
Subsystem of EMBL GEMs Virgibacillus halodenitrificans PDB F2, a genome-scale metabolic model of Virgibacillus halodenitrificans PDB F2. It holds 5 reactions and 4 genes.
The model file names no subsystems; reactions are grouped by the subsystem or pathway that their identifiers have in BiGG, VMH, KEGG or MetaCyc, so a group may be only a fragment of its pathway.

1. Nicotinate-mononucleotide adenylyltransferase (NADS2), EC 6.3.5.1
   ATP + Deamino-NAD+ + L-Glutamine + H2O → AMP + L-Glutamate + H+ + NAD+ + Diphosphate  (cytosol)
   Genes: nadE

2. Nicotinamide ribonucleotide phosphohydrolase (NMNHYD), EC 3.1.3.5
   H2O + NMN → Phosphate + N Ribosylnicotinamide C11H15N2O5  (cytosol)
   Genes: BME96_RS12510

3. Purine nucleoside phosphorylase (PNP), EC 2.4.2.1
   Phosphate + N Ribosylnicotinamide C11H15N2O5 ⇌ H+ + Nicotinamide + Alpha-D-Ribose 1-phosphate  (cytosol)
   Genes: BME96_RS09545 or deoD

4. Nucleotide phosphatase (NP1), EC 2.4.2.1
   H+ + Nicotinate + Alpha-D-Ribose 1-phosphate → Phosphate + Nicotinate D-ribonucleoside  (cytosol)

5. Nicotinate D-ribonucleotide synthase (ATP) (NICRNS), EC 2.7.1.173
   ATP + Nicotinate D-ribonucleoside → ADP + H+ + Nicotinate D-ribonucleotide  (cytosol)
   Genes: BME96_RS12510

Genes: nadE, BME96_RS12510, BME96_RS09545, deoD